Organism: Quercus lobata
Source: MapMan bin assignment (PLAZA 5.0)

Genes assigned to this bin (1):
- SDH2-2 (succinate dehydrogenase 2-2)

MapMan bin: Cellular respiration > tricarboxylic acid cycle > succinate dehydrogenase complex > components > iron-sulphur component SDH2
Identifier: 2.3.6.1.2
Parent bin: Cellular respiration > tricarboxylic acid cycle > succinate dehydrogenase complex > components
